Butanoate metabolism in Effusibacillus lacus

Class: Lipid metabolism. Proteins placed by automatic annotation (unreviewed entries).

Other members. Genes: EFBL_1184 (A0A292YM61), EFBL_1781 (A0A292YNU5)
